A KEGG organism pathway
Organism: Aquimarina rhodophyticola (Prokaryotes > Bacteria > Bacteroidota > Aquimarina)
The steps and any description are KEGG's general ones. This genome's genes are matched to them by orthology.
Only part of this genome's gene assignments is listed here.

Reaction sequence 1 (genes listed for only part of it)
1) L-Ornithine <=> L-Glutamate 5-semialdehyde. L-Ornithine + 2-Oxoglutarate <=> L-Glutamate 5-semialdehyde + L-Glutamate (R00667, EC 2.6.1.13). Catalysed by ornithine--oxo-acid transaminase: rocD (ACE939_03850).
2) L-Glutamate 5-semialdehyde <=> (S)-1-Pyrroline-5-carboxylate. L-Glutamate 5-semialdehyde <=> (S)-1-Pyrroline-5-carboxylate + H2O (R03314). Non-enzymatic.
3) (S)-1-Pyrroline-5-carboxylate <=> L-Proline. L-Proline + NAD+ <=> (S)-1-Pyrroline-5-carboxylate + NADH + H+ (R01248, EC 1.5.1.2). Catalysed by pyrroline-5-carboxylate reductase: proC (ACE939_02960). Alternatively: L-Proline + NADP+ <=> (S)-1-Pyrroline-5-carboxylate + NADPH + H+ (R01251, EC 1.5.1.2). Catalysed by pyrroline-5-carboxylate reductase: proC.
4) L-Proline => (S)-1-Pyrroline-5-carboxylate. Reaction R01253.

Further reactions
  L-1-Pyrroline-3-hydroxy-5-carboxylate => Hydroxyproline. Hydroxyproline + NAD+ <=> L-1-Pyrroline-3-hydroxy-5-carboxylate + NADH + H+ (R03291, EC 1.5.1.2). Catalysed by pyrroline-5-carboxylate reductase: proC.
  L-1-Pyrroline-3-hydroxy-5-carboxylate => Hydroxyproline. Hydroxyproline + NADP+ <=> L-1-Pyrroline-3-hydroxy-5-carboxylate + NADPH + H+ (R03293, EC 1.5.1.2). Catalysed by pyrroline-5-carboxylate reductase: proC.

This pathway is Arginine and proline metabolism - Aquimarina rhodophyticola.
KEGG pathway arho00330
Class: Metabolism > Amino acid metabolism
